siroheme biosynthesis in Roseitalea porphyridii
Subsystem of Roseitalea-porphyridii (paromita98/RECONSTRUCTION-OF-GENOME-SCALE-METABOLIC-MODEL), a genome-scale metabolic model of Roseitalea porphyridii. It holds 5 reactions and 1 gene.

1. S-Adenosyl-L-methionine:uroporphyrin-III C-methyltransferase, EC 2.1.1.107
   2 S-Adenosyl-L-methionine + UroporphyrinogenIII <=> H+ + 2 S-Adenosyl-homocysteine + Precorrin 2  (cytosol)
   Genes: NZ_CP036532_1_1034524_1033187
   KEGG R03194; MetaNetX MNXR105137

2. S-adenosyl-L-methionine:uroporphyrinogen-III C-methyltransferase, EC 2.1.1.107
   S-Adenosyl-L-methionine + UroporphyrinogenIII <=> H+ + S-Adenosyl-homocysteine + Precorrin 1  (cytosol)
   Genes: NZ_CP036532_1_1034524_1033187
   KEGG R07237; MetaNetX MNXR110922

3. S-adenosyl-L-methionine:precorrin-1 C-methyltransferase, EC 2.1.1.107
   S-Adenosyl-L-methionine + Precorrin 1 <=> S-Adenosyl-homocysteine + Precorrin 2  (cytosol)
   Genes: NZ_CP036532_1_1034524_1033187
   KEGG R07238; MetaNetX MNXR110923

4. S-Adenosyl-L-methionine:uroporphyrin-III C-methyltransferase, EC 1.3.1.76
   NAD + Precorrin 2 => 2 H+ + NADH + Sirohydrochlorin  (cytosol)
   Genes: NZ_CP036532_1_1034524_1033187
   KEGG R03947; MetaNetX MNXR104373

5. S-Adenosyl-L-methionine:uroporphyrin-III C-methyltransferase, EC 4.99.1.4
   Fe2+ + Sirohydrochlorin => 2 H+ + Siroheme  (cytosol)
   Genes: NZ_CP036532_1_1034524_1033187
   KEGG R02864; MetaNetX MNXR104375